Protein lipoylation via endogenous pathway in Microcella putealis

Class: Protein modification. Proteins placed by automatic annotation (unreviewed entries).

Sub-pathway: protein N(6)-(lipoyl)lysine from octanoyl-[acyl-carrier-protein]
Step 1 of 2: lipoyl(octanoyl) transferase (EC 2.3.1.181). Genes: lipB (EV141_0172, A0A4Q7LY52)
  octanoyl-[ACP] + L-lysyl-[protein] = N(6)-octanoyl-L-lysyl-[protein] + holo-[ACP] + H(+) [RHEA:17665]
Step 2 of 2: lipoyl synthase (EC 2.8.1.8). Genes: lipA (EV141_0173, A0A4V2EXC0)
  [[Fe-S] cluster scaffold protein carrying a second [4Fe-4S](2+) cluster] + N(6)-octanoyl-L-lysyl-[protein] + 2 oxidized [2Fe-2S]-[ferredoxin] + 2 S-adenosyl-L-methionine + 4 H(+) = [[Fe-S] cluster scaffold protein] + N(6)-[(R)-dihydrolipoyl]-L-lysyl-[protein] + 4 Fe(3+) + 2 hydrogen sulfide + 2 5'-deoxyadenosine + 2 L-methionine + 2 reduced [2Fe-2S]-[ferredoxin] [RHEA:16585]
